(R)-noradrenaline biosynthesis in Sparus aurata

Class: Catecholamine biosynthesis. Proteins placed by automatic annotation (unreviewed entries).

Sub-pathway: (R)-noradrenaline from dopamine
Step 1 of 1: dopamine beta-monooxygenase (EC 1.14.17.1). Genes: dbh (A0A671WXM4)
  dopamine + 2 L-ascorbate + O2 = (R)-noradrenaline + 2 monodehydro-L-ascorbate radical + H2O [RHEA:19117]
